GDP-alpha-D-mannose biosynthesis in Trichoplusia ni

Class: Nucleotide-sugar biosynthesis. Proteins placed by automatic annotation (unreviewed entries).

Sub-pathway: alpha-D-mannose 1-phosphate from D-fructose 6-phosphate
Step 1 of 2: mannose-6-phosphate isomerase (EC 5.3.1.8). Genes: LOC113505855 (A0A7E5WWG3)
  D-mannose 6-phosphate = D-fructose 6-phosphate [RHEA:12356]
Step 2 of 2: phosphomannomutase (EC 5.4.2.8). Genes: LOC113508098 (A0A7E5X131)
  alpha-D-mannose 1-phosphate = D-mannose 6-phosphate [RHEA:11140]
